Path2Models BMID000000141690: Porphyrin and chlorophyll metabolism
Organism: Photorhabdus luminescens subsp. laumondii (strain TT01)
50 reactions and 39 genes.
The model assigns no subsystems; reactions are grouped by the KEGG pathway of their KEGG reaction, so a group may be only a fragment of its pathway. Arrows are two-way because the pipeline did not curate directions.

reaction | equation | compartment | EC | gene rule | PMID
MNXR55622_i: protoheme IX farnesyltransferase | H2O + heme b + Farnesyl diphosphate ⇌ diphosphate(3-) + ferroheme o | intracellular | 2.5.1.- | plu3879 | -
MNXR48752_i: L-glutamate:tRNA(Glu) ligase (AMP-forming) | ATP + L-glutamate + tRNA(Glu) ⇌ diphosphate(3-) + AMP + L-glutamyl-tRNA(Glu) | intracellular | 6.1.1.17, 6.1.1.24 | plu1401 | -
MNXR48203_i: L-glutamate-semialdehyde: NADP+ oxidoreductase(L-glutamyl-tRNA(Glu)-forming) | H(+) + NADPH + L-glutamyl-tRNA(Glu) ⇌ (S)-4-amino-5-oxopentanoic acid zwitterion + NADP(+) + tRNA(Glu) | intracellular | 1.2.1.70 | plu2069 | -
MNXR2422_i: (S)-4-Amino-5-oxopentanoate 4,5-aminomutase | 5-aminolevulinate ⇌ (S)-4-amino-5-oxopentanoic acid zwitterion | intracellular | 5.4.3.8 | plu0902 | -
MNXR55165_i: R05812 | H(+) + cobalt-precorrin-6A + NADPH ⇌ NADP(+) + cobalt-dihydro-precorrin 6 | intracellular | 1.3.1.54 | plu2990 | -
MNXR60512_i: R07774 | CO(2) + S-adenosyl-L-homocysteine + cobalt-precorrin-7 ⇌ S-adenosyl-L-methionine + cobalt-dihydro-precorrin 6 | intracellular | 2.1.1.- | plu2995 | -
MNXR1273_i: coproporphyrinogen-III:S-adenosyl-L-methionine oxidoreductase(decarboxylating) | 2 CO(2) + 2 5'-deoxyadenosine + protoporphyrinogen(2-) + 2 L-methionine zwitterion ⇌ 2 S-adenosyl-L-methionine + coproporphyrinogen III(4-) | intracellular | 1.3.99.22 | plu0230 or plu1176 or plu1383 | -
MNXR32574_i: S-adenosyl-L-methionine:uroporphyrin-III C-methyltransferase | H(+) + 2 S-adenosyl-L-homocysteine + dihydrosirohydrochlorin ⇌ 2 S-adenosyl-L-methionine + uroporphyrinogen III(8-) | intracellular | 2.1.1.107 | plu0708 or plu2968 or plu4646 | -
MNXR59918_i: S-adenosyl-L-methionine:cobalt-factor-II C20-methyltransferase | H(+) + S-adenosyl-L-homocysteine + cobalt-factor III ⇌ S-adenosyl-L-methionine + cobalt-sirohydrochlorin | intracellular | 2.1.1.151 | plu2988 | -
MNXR30917_i: R05809 | S-adenosyl-L-homocysteine + cobalt-precorrin 4 ⇌ S-adenosyl-L-methionine + cobalt-precorrin 3 | intracellular | 2.1.1.131 | plu2991 | -
MNXR30918_i: cobalt-precorrin-4 methyltransferase | H(+) + S-adenosyl-L-homocysteine + cobalt-precorrin 5 ⇌ S-adenosyl-L-methionine + cobalt-precorrin 4 | intracellular | 2.1.1.133 | plu2993 | -
MNXR60513_i: S-adenosyl-L-methionine:precorrin-7 C15-methyltransferase (C-12-decarboxylating) | H(+) + S-adenosyl-L-homocysteine + cobalt-precorrin-8X ⇌ S-adenosyl-L-methionine + cobalt-precorrin-7 | intracellular | 2.1.1.196 | plu2994 | -
MNXR32098_i: S-adenosyl-L-methionine:precorrin-4 C20-methyltransferase | H(+) + precorrin-3A(7-) + S-adenosyl-L-homocysteine ⇌ S-adenosyl-L-methionine + dihydrosirohydrochlorin | intracellular | 2.1.1.130 | plu2988 | -
MNXR4114_i: S-adenosyl-L-methionine:precorrin-3B C17-methyltransferase | 2 H(+) + precorrin-4(8-) + S-adenosyl-L-homocysteine ⇌ precorrin-3B(7-) + S-adenosyl-L-methionine | intracellular | 2.1.1.131 | plu2991 | -
MNXR4113_i: S-adenosyl-L-methionine:precorrin-4 C11 methyltransferase | H(+) + precorrin-5(8-) + S-adenosyl-L-homocysteine ⇌ precorrin-4(8-) + S-adenosyl-L-methionine | intracellular | 2.1.1.133 | plu2993 | -
MNXR60511_i: S-adenosyl-L-methionine:cobalt-precorrin-5B (C1)-methyltransferase | 2 H(+) + S-adenosyl-L-homocysteine + cobalt-precorrin-6A ⇌ S-adenosyl-L-methionine + Cobalt-precorrin 5B | intracellular | 2.1.1.195 | plu2996 | -
MNXR60510_i: cobalt-precorrin 5A acylhydrolase | H(+) + acetaldehyde + Cobalt-precorrin 5B ⇌ 2 H(+) + H2O + cobalt-precorrin 5 | intracellular | 3.7.1.12 | plu2992 | -
MNXR32398_i: S-Adenosyl-L-methionine:uroporphyrin-III C-methyltransferase | H(+) + NADH(2-) + sirohydrochlorin ⇌ NAD(+) + dihydrosirohydrochlorin | intracellular | 1.3.1.76, 2.1.1.107 | plu0708 | -
MNXR59111_i: NADH:cob(III)alamine oxidoreductase | H(+) + 2 H2O + NAD(+) + 2 cob(II)alamin ⇌ 2 H(+) + NADH(2-) + 2 hydroxocobalamin | intracellular | 1.16.1.3 | plu4404 | -
MNXR59917_i: sirohydrochlorin cobalt-lyase | H(+) + cobalt-sirohydrochlorin ⇌ Co(2+) + sirohydrochlorin | intracellular | 4.99.1.3 | plu2989 | -
MNXR55914_i: S-Adenosyl-L-methionine:uroporphyrin-III C-methyltransferase | H(+) + 2 H(+) + siroheme ⇌ Fe(2+) + sirohydrochlorin | intracellular | 4.99.1.4 | plu0708 | -
MNXR55401_i: protoheme ferro-lyase (protoporphyrin-forming) | 2 H(+) + heme b ⇌ Fe(2+) + Protoporphyrin | intracellular | 4.99.1.1 | plu3835 | -
MNXR2250_i: Fe(II):oxygen oxidoreductase | 4 H(+) + 4 Fe(2+) + dioxygen ⇌ 4 Fe(3+) + 2 H2O | intracellular | 1.16.3.1 | plu2689 | -
MNXR61165_i: protoporphyrinogen IX:menaquinone oxidoreductase | Protoporphyrin + 3 Menaquinol ⇌ protoporphyrinogen(2-) + 3 Menaquinone | intracellular | 1.3.5.3 | plu4398 | -
MNXR1272_i: Coproporphyrinogen:oxygen oxidoreductase(decarboxylating) | 2 H(+) + dioxygen + coproporphyrinogen III(4-) ⇌ 2 CO(2) + 2 H2O + protoporphyrinogen(2-) | intracellular | 1.3.3.3 | plu1383 or plu0230 or plu1176 | -
MNXR5288_i: Uroporphyrinogen-III carboxy-lyase | 4 H(+) + uroporphyrinogen III(8-) ⇌ 4 CO(2) + coproporphyrinogen III(4-) | intracellular | 4.1.1.37 | plu0489 | -
MNXR5289_i: Uroporphyrinogen I carboxy-lyase | 4 H(+) + uroporphyrinogen I ⇌ 4 CO(2) + coproporphyrinogen I | intracellular | 4.1.1.37 | plu0489 | -
MNXR5061_i: L-threonine-O-3-phosphate carboxy-lyase | H(+) + O-phosphonato-L-threonine(2-) ⇌ CO(2) + (R)-1-ammoniopropan-2-yl phosphate(1-) | intracellular | 4.1.1.81 | plu2967 | -
MNXR469_i: adenosylcobyric acid:(R)-1-aminopropan-2-yl phosphate ligase | H(+) + ADP + adenosylcobinamide phosphate(1-) + phosphate ⇌ (R)-1-ammoniopropan-2-yl phosphate(1-) + ATP + adenosylcobyrate | intracellular | 6.3.1.10 | plu2998 | -
MNXR36170_i: R05225 | 4 H(+) + 4 ADP + adenosylcobyrate + 4 L-glutamate + 4 phosphate ⇌ adenosylcob(III)yrinate a,c-diamide + 4 H2O + 4 ATP + 4 L-glutamine zwitterion | intracellular | 6.3.5.10 | plu2987 | -
MNXR55175_i: ATP:cob(I)yrinic acid-a,c-diamide Cobeta-adenosyltransferase | H(+) + ATP + Cob(I)yrinate a,c diamide ⇌ adenosylcob(III)yrinate a,c-diamide + triphosphate(4-) | intracellular | 2.5.1.17 | plu2451 or plu2964 | -
MNXR1053_i: ATP:cobinamide Cobeta-adenosyltransferase | H(+) + cob(I)inamide + ATP ⇌ triphosphate(4-) + adenosylcobinamide | intracellular | 2.5.1.17 | plu2451 or plu2964 | -
MNXR495_i: R05221 | H(+) + ADP + adenosylcobinamide phosphate(1-) ⇌ ATP + adenosylcobinamide | intracellular | 2.7.1.156 | plu2986 | -
MNXR60183_i: R06558 | H(+) + GTP + adenosylcobinamide ⇌ H(+) + GDP(2-) + adenosylcobinamide phosphate(1-) | intracellular | 2.7.1.156 | plu2986 | -
MNXR356_i: R05222 | H(+) + GTP + adenosylcobinamide phosphate(1-) ⇌ diphosphate(3-) + adenosylcobinamide-GDP | intracellular | 2.7.7.62 | plu2986 | -
MNXR496_i: R05223 | H(+) + GMP(3-) + adenosylcobalamin ⇌ adenosylcobinamide-GDP + alpha-ribazole | intracellular | 2.7.8.26 | plu2985 | -
MNXR4671_i: R04594 | alpha-ribazole + phosphate ⇌ alpha-ribazole 5'-phosphate(2-) + H2O | intracellular | 3.1.3.73 | plu2981 | -
MNXR3837_i: Nicotinate-nucleotide:dimethylbenzimidazole phospho-D-ribosyltransferase | H(+) + alpha-ribazole 5'-phosphate(2-) + nicotinate ⇌ 5,6-dimethylbenzimidazole + nicotinate beta-D-ribonucleotide | intracellular | 2.4.2.21 | plu2980 | -
MNXR468_i: adenosylcobyric acid:(R)-1-aminopropan-2-ol ligase (ADP-forming) | H(+) + adenosylcobinamide + ADP + phosphate ⇌ (2R)-2-hydroxypropylammonium + ATP + adenosylcobyrate | intracellular | 6.3.1.10 | plu2998 | -
MNXR494_i: adenosylcobinamide amidohydrolase | H2O + adenosylcobinamide ⇌ (2R)-2-hydroxypropylammonium + adenosylcobyrate | intracellular | 3.5.1.90 | plu2998 | -
MNXR36169_i: R05224 | 2 H2O + 2 ATP + 2 L-glutamine zwitterion + hydrogenobyrinate ⇌ 2 H(+) + 2 ADP + 2 L-glutamate + 2 phosphate + hydrogenobyrinate a,c-diamide | intracellular | 6.3.5.9 | plu2999 | -
MNXR36227_i: cobyrinate:L-glutamine amido-ligase (ADP-forming) | 2 H(+) + 2 ADP + 2 L-glutamate + 2 phosphate + cob(II)yrinic acid a,c diamide(4-) ⇌ cob(II)yrinate(6-) + 2 H2O + 2 ATP + 2 L-glutamine zwitterion | intracellular | 6.3.5.11 | plu2999 | -
MNXR55166_i: R05814 | cob(II)yrinate(6-) ⇌ cobalt-precorrin-8X | intracellular | 5.4.1.2 | plu2997 | -
MNXR56673_i: protoporphyrinogen-IX:oxygen oxidoreductase | 3 hydrogen peroxide + Protoporphyrin ⇌ protoporphyrinogen(2-) + 3 dioxygen | intracellular | 1.3.3.4 | plu4398 | -
MNXR5287_i: Hydroxymethylbilane hydro-lyase(cyclizing) | H2O + uroporphyrinogen III(8-) ⇌ preuroporphyrinogen(8-) | intracellular | 4.2.1.75 | plu4645 | -
MNXR2980_i: porphobilinogen:(4-[2-carboxyethyl]-3-[carboxymethyl]pyrrol-2-yl)methyltransferase (hydrolysing) | H2O + 4 porphobilinogen(1-) ⇌ 4 NH4(+) + preuroporphyrinogen(8-) | intracellular | 2.5.1.61, 4.2.1.24, 4.3.1.8 | plu4644 | -
MNXR32809_i: precorrin-6Y:NADP+ oxidoreductase | H(+) + H(+) + precorrin-6A + NADPH ⇌ NADP(+) + precorrin-6B | intracellular | 1.3.1.54 | plu2990 | -
MNXR4380_i: 5-aminolevulinate hydro-lyase (adding 5-aminolevulinate and cyclizing; porphobilinogen-forming) | H(+) + 2 H2O + porphobilinogen(1-) ⇌ 2 5-aminolevulinate | intracellular | 4.2.1.24 | plu4407 | -
MNXR32101_i: Precorrin 8X 11,12-methylmutase | H(+) + precorrin-8X(7-) ⇌ hydrogenobyrinate | intracellular | 5.4.1.2 | plu2997 | -
MNXR5062_i: ATP:L-threonine O-phosphotransferase | H(+) + O-phosphonato-L-threonine(2-) + ADP ⇌ L-threonine zwitterion + ATP | intracellular | 2.7.1.177 | plu2966 | -